Phosphatidylglycerol biosynthesis in Octadecabacter temperatus

Class: Phospholipid metabolism. Proteins placed by automatic annotation (unreviewed entries).

Sub-pathway: phosphatidylglycerol from CDP-diacylglycerol
Step 2 of 2: phosphatidylglycerophosphatase (EC 3.1.3.27). Genes: pgpA (OSB_14250, A0A0K0Y566)
  a 1,2-diacyl-sn-glycero-3-phospho-(1'-sn-glycero-3'-phosphate) + H2O = a 1,2-diacyl-sn-glycero-3-phospho-(1'-sn-glycerol) + phosphate [RHEA:33751]
